Peptide metabolism in Atopobium rimae ATCC 49626
Subsystem of AGORA2 Atopobium rimae ATCC 49626, a genome-scale metabolic model of Atopobium rimae ATCC 49626, version 2.01. It holds 18 reactions and 2 genes.

1. Hydrolysis of L-alanyl-L-aspartate (ALAASP1c), EC 3.4.11.23
   L-alanyl-L-aspartate + Water <=> L-alanine + L-aspartate  (cytosol)
   Genes: g.2245.peg.1144 or g.2245.peg.227
   MetaNetX MNXR63966

2. Hydrolysis of L-alanyl-L-glutamine (ALAGLN1c), EC 3.4.11.23
   L-alanyl-L-glutamine + Water <=> L-alanine + L-glutamine  (cytosol)
   Genes: g.2245.peg.1144 or g.2245.peg.227
   MetaNetX MNXR63967

3. Hydrolysis of L-alanyl-L-glutamate (ALAGLU1c), EC 3.4.11.23
   L-alanyl-L-glutamate + Water <=> L-alanine + L-glutamate  (cytosol)
   Genes: g.2245.peg.1144 or g.2245.peg.227
   MetaNetX MNXR46338

4. Hydrolysis of L-alanylglycine (ALAGLY1c), EC 3.4.11.23
   L-alanylglycine + Water <=> L-alanine + Glycine  (cytosol)
   Genes: g.2245.peg.1144 or g.2245.peg.227
   MetaNetX MNXR63968

5. Hydrolysis of L-alanyl-L-histidine (ALAHIS1c), EC 3.4.11.23
   L-alanyl-L-histidine + Water <=> L-alanine + L-histidine  (cytosol)
   Genes: g.2245.peg.1144 or g.2245.peg.227
   MetaNetX MNXR63969

6. Hydrolysis of L-alanyl-L-leucine (ALALEU1c), EC 3.4.11.23
   L-alanyl-L-leucine + Water <=> L-alanine + L-leucine  (cytosol)
   Genes: g.2245.peg.1144 or g.2245.peg.227
   MetaNetX MNXR14387

7. Hydrolysis of L-alanyl-L-threonine (ALATHR1c), EC 3.4.11.23
   L-alanyl-L-threonine + Water <=> L-alanine + L-threonine  (cytosol)
   Genes: g.2245.peg.1144 or g.2245.peg.227
   MetaNetX MNXR80879

8. Hydrolysis of L-methionyl-L-alanine (METALA1c), EC 3.4.11.23
   Water + L-methionyl-L-alanine <=> L-alanine + L-methionine  (cytosol)
   Genes: g.2245.peg.1144 or g.2245.peg.227
   MetaNetX MNXR80876

9. Hydrolysis of Glycyl-L-methionine (GLYMET1c), EC 3.4.11.23
   Glycyl-L-methionine + Water <=> Glycine + L-methionine  (cytosol)
   Genes: g.2245.peg.1144 or g.2245.peg.227
   MetaNetX MNXR63965

10. Hydrolysis of Glycyl-L-asparagine (GLYASN1c), EC 3.4.11.23
   Glycyl-L-asparagine + Water <=> L-asparagine + Glycine  (cytosol)
   Genes: g.2245.peg.1144 or g.2245.peg.227
   MetaNetX MNXR63971

11. Hydrolysis of Glycyl-L-aspartate (GLYASP1c), EC 3.4.11.23
   Glycyl-L-aspartate + Water <=> L-aspartate + Glycine  (cytosol)
   Genes: g.2245.peg.1144 or g.2245.peg.227
   MetaNetX MNXR63975

12. Hydrolysis of Glycyl-L-glutamine (GLYGLN1c), EC 3.4.11.23
   Glycyl-L-glutamine + Water <=> L-glutamine + Glycine  (cytosol)
   Genes: g.2245.peg.1144 or g.2245.peg.227
   MetaNetX MNXR63972

13. Hydrolysis of Glycyl-L-glutamate (GLYGLU1c), EC 3.4.11.23
   Glycyl-L-glutamate + Water <=> L-glutamate + Glycine  (cytosol)
   Genes: g.2245.peg.1144 or g.2245.peg.227
   MetaNetX MNXR63973

14. Hydrolysis of Glycylleucine (GLYLEUHYDROc), EC 3.4.11.2
   Glycylleucine + Water <=> Glycine + L-leucine  (cytosol)
   Genes: g.2245.peg.1144 or g.2245.peg.227
   MetaNetX MNXR100349

15. Hydrolysis of Glycylphenylalanine (GLYPHEHYc), EC 3.4.11.2
   Glycylphenylalanine + Water <=> Glycine + L-phenylalanine  (cytosol)
   Genes: g.2245.peg.1144 or g.2245.peg.227
   MetaNetX MNXR100357

16. Hydrolysis of Prolylglycine (GLYPROPRO1c), EC 3.4.13.18
   Glycylproline + Water <=> Glycine + L-proline  (cytosol)
   Genes: g.2245.peg.1144 or g.2245.peg.227
   MetaNetX MNXR100360

17. Hydrolysis of Glycyl-L-tyrosine (GLYTYR1c), EC 3.4.11.23
   Glycyl-L-tyrosine + Water <=> Glycine + L-tyrosine  (cytosol)
   Genes: g.2245.peg.1144 or g.2245.peg.227
   MetaNetX MNXR29607

18. Gly-Cys aminopeptidase (AMPTASEGC)
   Gly-Cys + Water => L-cysteine + Glycine  (cytosol)
   Genes: g.2245.peg.1144 or g.2245.peg.227
   MetaNetX MNXR29604